CTP biosynthesis via de novo pathway in Oleiagrimonas soli

Class: Pyrimidine metabolism. Proteins placed by automatic annotation (unreviewed entries).

Sub-pathway: UDP from UMP (UMPK route)
Step 1 of 1: UMP kinase (EC 2.7.4.22). Genes: pyrH (LF63_0105145, A0A099CVJ8)
  UMP + ATP = UDP + ADP [RHEA:24400]

Sub-pathway: CTP from UDP
Step 2 of 2: CTP synthase (glutamine hydrolyzing) (EC 6.3.4.2). Genes: pyrG (LF63_0109315, A0A099CV79)
  UTP + L-glutamine + ATP + H2O = CTP + L-glutamate + ADP + phosphate + 2 H(+) [RHEA:26426]
  UTP + NH4(+) + ATP = CTP + ADP + phosphate + 2 H(+) [RHEA:16597]
  L-glutamine + H2O = L-glutamate + NH4(+) [RHEA:15889]
